Multi-process regulation > SnRK1 metabolic regulator system > SnRK1 kinase complex
Arabidopsis thaliana, MapMan bin assignment (Mercator4 X4, Ensembl Plants 39)

Identifier: 27.3.1
Parent bin: Multi-process regulation > SnRK1 metabolic regulator system
Child terms with annotated genes: Multi-process regulation > SnRK1 metabolic regulator system > SnRK1 kinase complex > alpha catalytic subunit (3); Multi-process regulation > SnRK1 metabolic regulator system > SnRK1 kinase complex > beta regulatory subunit (2); Multi-process regulation > SnRK1 metabolic regulator system > SnRK1 kinase complex > gamma regulatory subunit (1)

Multi-process regulation > SnRK1 metabolic regulator system > SnRK1 kinase complex > alpha catalytic subunit (3):
KIN10, KIN11, SnRK1.3

Multi-process regulation > SnRK1 metabolic regulator system > SnRK1 kinase complex > beta regulatory subunit (2):
- AKINBETA1 (5'-AMP-activated protein kinase beta-2 subunit protein)
- AT2G28060 (5'-AMP-activated protein kinase beta-2 subunit protein)

Multi-process regulation > SnRK1 metabolic regulator system > SnRK1 kinase complex > gamma regulatory subunit (1):
- AT1G69800 (Cystathionine beta-synthase (CBS) protein)
